Phenylacetate degradation in Micromonospora globispora

Class: Aromatic compound metabolism. Proteins placed by automatic annotation (unreviewed entries).

Member: phenylacetate--CoA ligase (EC 6.2.1.30). Genes: paaF (DLJ46_10190, A0A317K896)
  2-phenylacetate + ATP + CoA = phenylacetyl-CoA + AMP + diphosphate [RHEA:20956]
